MapMan bin: Protein homeostasis > autophagy > initiation complex > accessory component ATG101
Species: Quercus lobata
Database: MapMan bin assignment (PLAZA 5.0)
Identifier: 19.3.1.4
Parent bin: Protein homeostasis > autophagy > initiation complex

Genes assigned to this bin (1):
- QL06p043337
